Pathway: Peptidoglycan biosynthesis - Rickettsia massiliae MTU5
KEGG pathway rms00550
Organism: Rickettsia massiliae MTU5 (Prokaryotes > Bacteria > Alphaproteobacteria > Rickettsia)
The steps and any description are KEGG's general ones. This genome's genes are matched to them by orthology.
Class: Metabolism > Glycan biosynthesis and metabolism

[Reactions]
* UDP-N-acetyl-alpha-D-glucosamine => UDP-N-acetyl-3-(1-carboxyvinyl)-D-glucosamine. Phosphoenolpyruvate + UDP-N-acetyl-alpha-D-glucosamine <=> UDP-N-acetyl-3-(1-carboxyvinyl)-D-glucosamine + Orthophosphate (R00660, EC 2.5.1.7). Catalysed by UDP-N-acetylglucosamine 1-carboxyvinyltransferase: murA (RMA_0916).
* UDP-N-acetyl-3-(1-carboxyvinyl)-D-glucosamine => UDP-N-acetylmuramate. UDP-N-acetylmuramate + NAD+ <=> UDP-N-acetyl-3-(1-carboxyvinyl)-D-glucosamine + NADH + H+ (R03191, EC 1.3.1.98). Catalysed by UDP-N-acetylmuramate dehydrogenase: murB (RMA_0340).
* UDP-N-acetylmuramate => UDP-N-acetylmuramoyl-L-alanine. ATP + UDP-N-acetylmuramate + L-Alanine <=> ADP + Orthophosphate + UDP-N-acetylmuramoyl-L-alanine (R03193, EC 6.3.2.8). Catalysed by UDP-N-acetylmuramate--alanine ligase: murC (RMA_0339).
* UDP-N-acetylmuramoyl-L-alanine => UDP-N-acetylmuramoyl-L-alanyl-D-glutamate. ATP + UDP-N-acetylmuramoyl-L-alanine + D-Glutamate <=> ADP + Orthophosphate + UDP-N-acetylmuramoyl-L-alanyl-D-glutamate (R02783, EC 6.3.2.9). Catalysed by UDP-N-acetylmuramoylalanine--D-glutamate ligase: murD (RMA_0577).
* UDP-N-acetylmuramoyl-L-alanyl-gamma-D-glutamyl-L-lysine + D-Alanyl-D-alanine => UDPMurNAc(oyl-L-Ala-D-gamma-Glu-L-Lys-D-Ala-D-Ala). ATP + UDP-N-acetylmuramoyl-L-alanyl-gamma-D-glutamyl-L-lysine + D-Alanyl-D-alanine <=> ADP + Orthophosphate + UDPMurNAc(oyl-L-Ala-D-gamma-Glu-L-Lys-D-Ala-D-Ala) (R04573, EC 6.3.2.10). Catalysed by UDP-N-acetylmuramoyl-tripeptide--D-alanyl-D-alanine ligase: murF (RMA_0943).
* UDPMurNAc(oyl-L-Ala-D-gamma-Glu-L-Lys-D-Ala-D-Ala) + di-trans,poly-cis-Undecaprenyl phosphate => MurAc(oyl-L-Ala-D-gamma-Glu-L-Lys-D-Ala-D-Ala)-diphospho-undecaprenol. UDPMurNAc(oyl-L-Ala-D-gamma-Glu-L-Lys-D-Ala-D-Ala) + di-trans,poly-cis-Undecaprenyl phosphate <=> UMP + MurAc(oyl-L-Ala-D-gamma-Glu-L-Lys-D-Ala-D-Ala)-diphospho-undecaprenol (R05629, EC 2.7.8.13). Catalysed by phospho-N-acetylmuramoyl-pentapeptide-transferase: mraY1 (RMA_0942).
* MurAc(oyl-L-Ala-D-gamma-Glu-L-Lys-D-Ala-D-Ala)-diphospho-undecaprenol => Undecaprenyl-diphospho-N-acetylmuramoyl-(N-acetylglucosamine)-L-alanyl-gamma-D-glutamyl-L-lysyl-D-alanyl-D-alanine. MurAc(oyl-L-Ala-D-gamma-Glu-L-Lys-D-Ala-D-Ala)-diphospho-undecaprenol + UDP-N-acetyl-alpha-D-glucosamine <=> Undecaprenyl-diphospho-N-acetylmuramoyl-(N-acetylglucosamine)-L-alanyl-gamma-D-glutamyl-L-lysyl-D-alanyl-D-alanine + UDP (R05662, EC 2.4.1.227). Catalysed by UDP-N-acetylglucosamine--N-acetylmuramyl-(pentapeptide) pyrophosphoryl-undecaprenol N-acetylglucosamine transferase: murG (RMA_0579).
* UDP-N-acetylmuramoyl-L-alanyl-D-glutamate => UDP-N-acetylmuramoyl-L-alanyl-gamma-D-glutamyl-meso-2,6-diaminopimelate. ATP + UDP-N-acetylmuramoyl-L-alanyl-D-glutamate + meso-2,6-Diaminoheptanedioate <=> ADP + Orthophosphate + UDP-N-acetylmuramoyl-L-alanyl-gamma-D-glutamyl-meso-2,6-diaminopimelate (R02788, EC 6.3.2.13). Catalysed by UDP-N-acetylmuramoyl-L-alanyl-D-glutamate--2,6-diaminopimelate ligase: murE (RMA_0944).
* UDP-N-acetylmuramoyl-L-alanyl-gamma-D-glutamyl-meso-2,6-diaminopimelate + D-Alanyl-D-alanine => UDP-N-acetylmuramoyl-L-alanyl-D-glutamyl-6-carboxy-L-lysyl-D-alanyl-D-alanine. ATP + UDP-N-acetylmuramoyl-L-alanyl-gamma-D-glutamyl-meso-2,6-diaminopimelate + D-Alanyl-D-alanine <=> ADP + Orthophosphate + UDP-N-acetylmuramoyl-L-alanyl-D-glutamyl-6-carboxy-L-lysyl-D-alanyl-D-alanine (R04617, EC 6.3.2.10). Catalysed by UDP-N-acetylmuramoyl-tripeptide--D-alanyl-D-alanine ligase: murF.
* UDP-N-acetylmuramoyl-L-alanyl-D-glutamyl-6-carboxy-L-lysyl-D-alanyl-D-alanine + di-trans,poly-cis-Undecaprenyl phosphate => Undecaprenyl-diphospho-N-acetylmuramoyl-L-alanyl-D-glutamyl-meso-2,6-diaminopimeloyl-D-alanyl-D-alanine. UDP-N-acetylmuramoyl-L-alanyl-D-glutamyl-6-carboxy-L-lysyl-D-alanyl-D-alanine + di-trans,poly-cis-Undecaprenyl phosphate <=> UMP + Undecaprenyl-diphospho-N-acetylmuramoyl-L-alanyl-D-glutamyl-meso-2,6-diaminopimeloyl-D-alanyl-D-alanine (R05630, EC 2.7.8.13). Catalysed by phospho-N-acetylmuramoyl-pentapeptide-transferase: mraY1.
* Undecaprenyl-diphospho-N-acetylmuramoyl-L-alanyl-D-glutamyl-meso-2,6-diaminopimeloyl-D-alanyl-D-alanine => Undecaprenyl-diphospho-N-acetylmuramoyl-(N-acetylglucosamine)-L-alanyl-D-glutamyl-meso-2,6-diaminopimeloyl-D-alanyl-D-alanine. Undecaprenyl-diphospho-N-acetylmuramoyl-L-alanyl-D-glutamyl-meso-2,6-diaminopimeloyl-D-alanyl-D-alanine + UDP-N-acetyl-alpha-D-glucosamine <=> Undecaprenyl-diphospho-N-acetylmuramoyl-(N-acetylglucosamine)-L-alanyl-D-glutamyl-meso-2,6-diaminopimeloyl-D-alanyl-D-alanine + UDP (R05032, EC 2.4.1.227). Catalysed by UDP-N-acetylglucosamine--N-acetylmuramyl-(pentapeptide) pyrophosphoryl-undecaprenol N-acetylglucosamine transferase: murG.
* UDP-N-acetyl-3-(1-carboxyvinyl)-D-glucosamine => UDP-N-acetylmuramate. UDP-N-acetylmuramate + NADP+ <=> UDP-N-acetyl-3-(1-carboxyvinyl)-D-glucosamine + NADPH + H+ (R03192, EC 1.3.1.98). Catalysed by UDP-N-acetylmuramate dehydrogenase: murB.
* D-Alanine <=> D-Alanyl-D-alanine. ATP + 2 D-Alanine <=> ADP + Orthophosphate + D-Alanyl-D-alanine (R01150, EC 6.3.2.4). Catalysed by D-alanine-D-alanine ligase: ddlB (RMA_0341).
* trans,trans-Farnesyl diphosphate => di-trans,poly-cis-Undecaprenyl diphosphate. trans,trans-Farnesyl diphosphate + 8 Isopentenyl diphosphate <=> di-trans,poly-cis-Undecaprenyl diphosphate + 8 Diphosphate (R06447, EC 2.5.1.31). Catalysed by undecaprenyl diphosphate synthase: uppS (RMA_0606).

[Other genes on the map]
* pbpA2 (RMA_0893): Penicillin-binding protein [K03587; EC 3.4.16.4]
* ftsW (RMA_0578): Cell division protein ftsW [K03588; EC 2.4.99.28]
* mrcA (RMA_1261): Penicillin-binding protein 1A [K05366; EC 2.4.99.28, 3.4.16.4]
* pbpC (RMA_0260): Bifunctional penicillin-binding protein 1C [K05367; EC 2.4.99.28]
* pbpA1 (RMA_0891): Penicillin-binding protein [K05515; EC 3.4.16.4]
* rodA (RMA_0387): Rod shape-determining protein rodA [K05837; EC 2.4.99.28]
* dacF (RMA_0553): Penicillin-binding protein dacF precursor [K07258; EC 3.4.16.4]
